MapMan bin: Protein biosynthesis > ribosome biogenesis > small ribosomal subunit (SSU) > SSU proteome > component RPS16
Species: Pisum sativum
Database: MapMan bin assignment (PLAZA 5.0)
Identifier: 17.1.3.1.18
Parent bin: Protein biosynthesis > ribosome biogenesis > small ribosomal subunit (SSU) > SSU proteome

Genes assigned to this bin (3):
- Psat1g005240
- Psat7g126320
- Psat7g004360
